Nicotinate and nicotinamide metabolism - Novosphingobium pentaromativorans
KEGG pathway npn00760
Organism: Novosphingobium pentaromativorans (Prokaryotes > Bacteria > Alphaproteobacteria > Novosphingobium)
Genes are placed on KEGG's reference pathway by orthology. The organism may not use every step.
Class: Metabolism > Metabolism of cofactors and vitamins

[NAD biosynthesis, aspartate => quinolinate => NAD (module M00115, complete in this genome)]
1. L-Aspartate => Iminoaspartate. L-Aspartate + Oxygen <=> Iminoaspartate + Hydrogen peroxide (R00481, EC 1.4.3.16). Catalysed by L-aspartate oxidase: JI59_12845.
2. Iminoaspartate => Quinolinate. Quinolinate + 2 H2O + Orthophosphate <=> Iminoaspartate + Glycerone phosphate (R04292, EC 2.5.1.72). Catalysed by quinolinate synthase: JI59_08910.
3. Quinolinate => Nicotinate D-ribonucleotide. Nicotinate D-ribonucleotide + Diphosphate + CO2 <=> Quinolinate + 5-Phospho-alpha-D-ribose 1-diphosphate (R03348, EC 2.4.2.19). Catalysed by nicotinate-nucleotide pyrophosphorylase (carboxylating): JI59_11795.
4. Nicotinate D-ribonucleotide <=> Deamino-NAD+. ATP + Nicotinate D-ribonucleotide <=> Diphosphate + Deamino-NAD+ (R03005, EC 2.7.7.18). Catalysed by nicotinate-nucleotide adenylyltransferase: JI59_11415.
5. Deamino-NAD+ => NAD+. ATP + Deamino-NAD+ + Ammonia <=> AMP + Diphosphate + NAD+ (R00189, EC 6.3.1.5). Catalysed by NAD+ synthase: JI59_10035. Alternatively: ATP + Deamino-NAD+ + L-Glutamine + H2O <=> AMP + Diphosphate + NAD+ + L-Glutamate (R00257, EC 6.3.5.1). Catalysed by NAD+ synthase (glutamine-hydrolysing): nadE (JI59_06370).

[Further reactions]
- Succinate semialdehyde => Succinate. Succinate semialdehyde + NAD+ + H2O <=> Succinate + NADH + H+ (R00713, EC 1.2.1.16). Catalysed by succinate-semialdehyde dehydrogenase / glutarate-semialdehyde dehydrogenase: gabD (JI59_12545), gabD (JI59_22635), gabD (JI59_04165), JI59_22075, gabD (JI59_24545), gabD (JI59_22435), gabD (JI59_00995).
- Succinate semialdehyde => Succinate. Succinate semialdehyde + NADP+ + H2O <=> Succinate + NADPH + H+ (R00714, EC 1.2.1.16, 1.2.1.79). Catalysed by succinate-semialdehyde dehydrogenase / glutarate-semialdehyde dehydrogenase: gabD, JI59_22075.
- Nicotinate D-ribonucleotide => Nicotinate D-ribonucleoside. Nicotinate D-ribonucleotide + H2O <=> Nicotinate D-ribonucleoside + Orthophosphate (R03346, EC 3.1.3.5). Catalysed by 5'-nucleotidase: JI59_10010; 5'/3'-nucleotidase: JI59_24865, JI59_16135.
- Deamino-NAD+ => Nicotinate D-ribonucleotide. Deamino-NAD+ + H2O <=> AMP + Nicotinate D-ribonucleotide (R03004, EC 3.6.1.22, 3.6.1.9). Catalysed by NAD+ diphosphatase: JI59_09215; nucleoside triphosphate diphosphatase: mazG (JI59_03570).
- NAD+ => Nicotinamide D-ribonucleotide. NAD+ + H2O <=> AMP + Nicotinamide D-ribonucleotide (R00103, EC 3.6.1.22, 3.6.1.9). Catalysed by NAD+ diphosphatase: JI59_09215; nucleoside triphosphate diphosphatase: mazG.
- Nicotinamide D-ribonucleotide <=> NAD+. ATP + Nicotinamide D-ribonucleotide <=> Diphosphate + NAD+ (R00137, EC 2.7.7.18). Catalysed by nicotinate-nucleotide adenylyltransferase: JI59_11415.
- NAD+ => NADP+. ATP + NAD+ <=> ADP + NADP+ (R00104, EC 2.7.1.23). Catalysed by NAD+ kinase: ppnK (JI59_01950).
- NAD+ => Nicotinamide. NAD+ + Histone N6-acetyl-L-lysine + H2O <=> Nicotinamide + Histone-L-lysine + O-Acetyl-ADP-ribose + H+ (R10633, EC 2.3.1.286). Catalysed by NAD-dependent protein deacetylase/lipoamidase: JI59_13435.
- NAD+ => Nicotinamide. NAD+ + Protein N6-acetyl-L-lysine + H2O <=> Nicotinamide + Protein lysine + O-Acetyl-ADP-ribose + H+ (R10634, EC 2.3.1.286). Catalysed by NAD-dependent protein deacetylase/lipoamidase: JI59_13435.
- NAD+ <=> NADP+. NADPH + NAD+ + H+ <=> NADP+ + NADH + H+ (R13176, EC 7.1.1.1). Catalysed by proton-translocating NAD(P)+ transhydrogenase subunit alpha: JI59_02575, JI59_02580; proton-translocating NAD(P)+ transhydrogenase subunit beta: JI59_02585.
- Nicotinamide D-ribonucleotide => Nicotinate D-ribonucleotide. Nicotinamide D-ribonucleotide + H2O <=> Nicotinate D-ribonucleotide + Ammonia (R02322, EC 3.5.1.42). Catalysed by nicotinamide-nucleotide amidase: JI59_03520.
- Nicotinamide D-ribonucleotide => Nicotinamide-beta-riboside. Nicotinamide D-ribonucleotide + H2O <=> Nicotinamide-beta-riboside + Orthophosphate (R02323, EC 3.1.3.5). Catalysed by 5'-nucleotidase: JI59_10010; 5'/3'-nucleotidase: JI59_24865, JI59_16135.

[Modules complete in this genome]
- NAD biosynthesis, aspartate => quinolinate => NAD (M00115)
